Carbohydrate-active enzymes of one genome, by CAZy family (locus or protein name [GenBank protein]).
Glycoside Hydrolases (GH) in 1 proteins

GHnc (1): K6025_02100 [WDM85624.1]

This is Ehrlichia sp. JZT12.